Triacylglycerol biosynthesis in Acinetobacter schindleri NIPH 900

Class: Glycerolipid metabolism. Proteins placed by automatic annotation (unreviewed entries).

Member: diacylglycerol O-acyltransferase (EC 2.3.1.20). Genes: F965_03169 (N8WHV4)
  an acyl-CoA + a 1,2-diacyl-sn-glycerol = a triacyl-sn-glycerol + CoA [RHEA:10868]
